EMBL GEMs Marinomonas aquimarina CECT 5080: Sulfur metabolism
Organism: Marinomonas aquimarina CECT 5080
4 reactions and 4 genes.
The model file names no subsystems; reactions are grouped by the subsystem or pathway that their identifiers have in BiGG, VMH, KEGG or MetaCyc, so a group may be only a fragment of its pathway.

reaction | equation | compartment | EC | gene rule | PMID
APSR: Adenosine 5'-phosphosulfate reductase; | Adenosine 5'-phosphosulfate + Reduced thioredoxin → AMP + 2 H+ + Sulfite + Oxidized thioredoxin | cytosol | 1.8.4.10 | WP_067205259.1 | -
SULRi: Sulfite reductase (NADPH2) | 5 H+ + 3 NADPH + Sulfite → 3 H2O + Hydrogen sulfide + 3 NADP+ | cytosol | 1.8.1.2 | WP_067208262.1 and WP_067209025.1 | -
FDMOtau: FMNH2 dependent monooxygenase | Reduced FMN + O2 + Taurine → Aminoacetaldehyde + FMN + H+ + H2O + Sulfite | cytosol | - | - | -
ALDD31: Aminoacetaldehyde oxidation | Aminoacetaldehyde + H2O + NAD+ → Glycine + 2 H+ + NADH | cytosol | - | WP_067211212.1 | -

Genes: WP_067211212.1, WP_067205259.1, WP_067208262.1, WP_067209025.1